A KEGG organism pathway
Organism: Bordetella holmesii ATCC 51541 (Prokaryotes > Bacteria > Betaproteobacteria > Bordetella)
Projected from a reference pathway through KEGG orthologs, so not all of it need apply to this organism.

## Reaction sequence 1
(1) D-Fructose 6-phosphate => D-Glucosamine 6-phosphate. L-Glutamine + D-Fructose 6-phosphate <=> L-Glutamate + D-Glucosamine 6-phosphate (R00768, EC 2.6.1.16). Catalysed by glutamine---fructose-6-phosphate transaminase (isomerizing): glmS (D560_1628).
(2) D-Glucosamine 6-phosphate <=> alpha-D-Glucosamine 1-phosphate. alpha-D-Glucosamine 1-phosphate <=> D-Glucosamine 6-phosphate (R02060, EC 5.4.2.10). Catalysed by phosphoglucosamine mutase: glmM (D560_3137).
(3) alpha-D-Glucosamine 1-phosphate => N-Acetyl-alpha-D-glucosamine 1-phosphate. Acetyl-CoA + alpha-D-Glucosamine 1-phosphate <=> CoA + N-Acetyl-alpha-D-glucosamine 1-phosphate (R05332, EC 2.3.1.157). Catalysed by bifunctional UDP-N-acetylglucosamine pyrophosphorylase / glucosamine-1-phosphate N-acetyltransferase: glmU (D560_1621).
(4) N-Acetyl-alpha-D-glucosamine 1-phosphate => UDP-N-acetyl-alpha-D-glucosamine. UTP + N-Acetyl-alpha-D-glucosamine 1-phosphate <=> Diphosphate + UDP-N-acetyl-alpha-D-glucosamine (R00416, EC 2.7.7.23). Catalysed by bifunctional UDP-N-acetylglucosamine pyrophosphorylase / glucosamine-1-phosphate N-acetyltransferase: glmU.
(5) UDP-N-acetyl-alpha-D-glucosamine => UDP-N-acetyl-3-(1-carboxyvinyl)-D-glucosamine. Phosphoenolpyruvate + UDP-N-acetyl-alpha-D-glucosamine <=> UDP-N-acetyl-3-(1-carboxyvinyl)-D-glucosamine + Orthophosphate (R00660, EC 2.5.1.7). Catalysed by UDP-N-acetylglucosamine 1-carboxyvinyltransferase: D560_3746, murA (D560_1577).
(6) UDP-N-acetyl-3-(1-carboxyvinyl)-D-glucosamine => UDP-N-acetylmuramate. UDP-N-acetylmuramate + NAD+ <=> UDP-N-acetyl-3-(1-carboxyvinyl)-D-glucosamine + NADH + H+ (R03191, EC 1.3.1.98). Catalysed by UDP-N-acetylmuramate dehydrogenase: D560_0245. Alternatively: UDP-N-acetylmuramate + NADP+ <=> UDP-N-acetyl-3-(1-carboxyvinyl)-D-glucosamine + NADPH + H+ (R03192, EC 1.3.1.98). Catalysed by UDP-N-acetylmuramate dehydrogenase: D560_0245.

## Reaction sequence 2
(1) 1,6-Anhydro-N-acetyl-beta-muramate => N-Acetylmuramic acid 6-phosphate. ATP + 1,6-Anhydro-N-acetyl-beta-muramate + H2O <=> ADP + N-Acetylmuramic acid 6-phosphate (R12755, EC 2.7.1.170). Catalysed by anhydro-N-acetylmuramic acid kinase: anmK (D560_2035).
(2) N-Acetylmuramic acid 6-phosphate => N-Acetylmuramate. N-Acetylmuramic acid 6-phosphate + H2O <=> N-Acetylmuramate + Orthophosphate (R11785, EC 3.1.3.105). Catalysed by N-acetyl-D-muramate 6-phosphate phosphatase: D560_2476.
(3) N-Acetylmuramate => N-Acetylmuramic acid alpha-1-phosphate. N-Acetylmuramate + ATP <=> N-Acetylmuramic acid alpha-1-phosphate + ADP (R11024, EC 2.7.1.221). Catalysed by N-acetylmuramate 1-kinase: D560_1055.
(4) N-Acetylmuramic acid alpha-1-phosphate => UDP-N-acetylmuramate. N-Acetylmuramic acid alpha-1-phosphate + UTP <=> UDP-N-acetylmuramate + Diphosphate (R11025, EC 2.7.7.99). Catalysed by N-acetyl-alpha-D-muramate 1-phosphate uridylyltransferase: D560_1056.

## Reaction sequence 3 (genes listed for only part of it)
(1) alpha-D-Glucose => alpha-D-Glucose 6-phosphate. Reaction R01786 or R02189. No gene is listed for this step.
(2) alpha-D-Glucose 6-phosphate <=> D-Glucose 1-phosphate. D-Glucose 1-phosphate <=> alpha-D-Glucose 6-phosphate (R00959, EC 5.4.2.2). Catalysed by phosphomannomutase / phosphoglucomutase: D560_0469.
(3) D-Glucose 1-phosphate <=> UDP-glucose. UTP + D-Glucose 1-phosphate <=> Diphosphate + UDP-glucose (R00289, EC 2.7.7.9). Catalysed by UTP--glucose-1-phosphate uridylyltransferase: galU (D560_0295).

## Further reactions
  UDP-glucose => UDP-glucuronate. UDP-glucose + H2O + 2 NAD+ <=> UDP-glucuronate + 2 NADH + 2 H+ (R00286, EC 1.1.1.22). Catalysed by UDPglucose 6-dehydrogenase: D560_1625.
  D-Mannose 6-phosphate <=> D-Mannose 1-phosphate (R01818, EC 5.4.2.8). Catalysed by phosphomannomutase / phosphoglucomutase: D560_0469.
  UDP-N-acetyl-alpha-D-glucosamine <=> UDP-N-acetyl-D-galactosamine (R00418, EC 5.1.3.7). Catalysed by UDP-N-acetylglucosamine/UDP-N-acetyl-alpha-D-glucosaminouronate 4-epimerase: wbgU (D560_0480).
  N-Acetyl-D-glucosamine => N-Acetyl-alpha-D-glucosamine 1-phosphate. N-Acetyl-D-glucosamine + ATP <=> N-Acetyl-alpha-D-glucosamine 1-phosphate + ADP (R08968, EC 2.7.1.162, 2.7.1.-). Catalysed by N-acetylmuramate 1-kinase: D560_1055.
  Chitobiose => N-Acetyl-D-glucosamine. Chitobiose + H2O <=> 2 N-Acetyl-D-glucosamine (R00022, EC 3.2.1.52). Catalysed by beta-N-acetylhexosaminidase: D560_2968.
  alpha-D-Glucose 6-phosphate <=> beta-D-Fructose 6-phosphate (R02740, EC 5.3.1.9). Catalysed by glucose-6-phosphate isomerase: D560_0471.
  alpha-D-Glucose 6-phosphate <=> D-Fructose 6-phosphate (R13199, EC 5.3.1.9). Catalysed by glucose-6-phosphate isomerase: D560_0471.
  D-Mannose => D-Mannose 6-phosphate. Protein N(pi)-phospho-L-histidine + D-Mannose <=> Protein histidine + D-Mannose 6-phosphate (R02630, EC 2.7.1.191). Catalysed by mannose PTS system EIIA component: D560_3250.

## Other genes on the map
  D560_1328: putative dehydrogenase [K13020; EC 1.1.1.335]
  wbpE (D560_1330): UDP-2-acetamido-2-dideoxy-d-ribo-hex-3-uluronic acid transaminase, wbpE [K13017; EC 2.6.1.98]
  wlbB (D560_1329): lipopolysaccharides biosynthesis acetyltransferase [K13018; EC 2.3.1.201]
  D560_1331: UDP-N-acetylglucosamine 2-epimerase [K13019; EC 5.1.3.23]
  D560_0481: nucleotide sugar dehydrogenase family protein [K02474; EC 1.1.1.136, 1.1.1.-]
  D560_3624: nucleotide sugar dehydrogenase family protein [K02474; EC 1.1.1.136, 1.1.1.-]
  D560_0719: 2Fe-2S iron-sulfur cluster binding domain protein [K00523; EC 1.17.1.1]

The pathway described above: Amino sugar and nucleotide sugar metabolism - Bordetella holmesii ATCC 51541
KEGG pathway bho00520
Class: Metabolism > Glycan biosynthesis and metabolism

## Modules complete in this genome
  UDP-GlcNAc biosynthesis, prokaryotes, Fru-6P => UDP-GlcNAc (M00909)
  UDP-MurNAc biosynthesis, Fru-6P => UDP-MurNAc (M00995)
  UDP-MurNAc biosynthesis, anhMurNAc => UDP-MurNAc (M00996)
